L-arginine biosynthesis in Cellulomonas terrae

Class: Amino-acid biosynthesis. Proteins placed by automatic annotation (unreviewed entries).

Sub-pathway: N(2)-acetyl-L-ornithine from L-glutamate
Step 1 of 4: amino-acid N-acetyltransferase (EC 2.3.1.1); glutamate N-acetyltransferase (EC 2.3.1.35). Genes: argJ (CTE05_31920, A0A511JP56)
  L-glutamate + acetyl-CoA = N-acetyl-L-glutamate + CoA + H(+) [RHEA:24292]
  N(2)-acetyl-L-ornithine + L-glutamate = N-acetyl-L-glutamate + L-ornithine [RHEA:15349]
Step 2 of 4: acetylglutamate kinase (EC 2.7.2.8). Genes: argB (CTE05_31910, A0A511JNZ5)
  N-acetyl-L-glutamate + ATP = N-acetyl-L-glutamyl 5-phosphate + ADP [RHEA:14629]
Step 3 of 4: N-acetyl-gamma-glutamyl-phosphate reductase (EC 1.2.1.38). Genes: argC (CTE05_31930, A0A511JNT6)
  N-acetyl-L-glutamate 5-semialdehyde + phosphate + NADP(+) = N-acetyl-L-glutamyl 5-phosphate + NADPH + H(+) [RHEA:21588]
Step 4 of 4: acetylornithine transaminase (EC 2.6.1.11). Genes: argD (CTE05_31900, A0A511JQ17)
  N(2)-acetyl-L-ornithine + 2-oxoglutarate = N-acetyl-L-glutamate 5-semialdehyde + L-glutamate [RHEA:18049]

Sub-pathway: carbamoyl phosphate from bicarbonate
Step 1 of 1: carbamoyl-phosphate synthase (glutamine-hydrolyzing) (EC 6.3.5.5). Genes: carA (CTE05_07220, A0A511JGW1)
  hydrogencarbonate + L-glutamine + 2 ATP + H2O = carbamoyl phosphate + L-glutamate + 2 ADP + phosphate + 2 H(+) [RHEA:18633]
  L-glutamine + H2O = L-glutamate + NH4(+) [RHEA:15889]
Step 1 of 1: carbamoyl-phosphate synthase (glutamine-hydrolyzing) (EC 6.3.5.5); carbamoyl-phosphate synthase (ammonia) (EC 6.3.4.16). Genes: carB (CTE05_07230, A0A511JGW0)
  hydrogencarbonate + L-glutamine + 2 ATP + H2O = carbamoyl phosphate + L-glutamate + 2 ADP + phosphate + 2 H(+) [RHEA:18633]
  hydrogencarbonate + NH4(+) + 2 ATP = carbamoyl phosphate + 2 ADP + phosphate + 2 H(+) [RHEA:18029]

Sub-pathway: L-arginine from L-ornithine and carbamoyl phosphate
Step 2 of 3: argininosuccinate synthase (EC 6.3.4.5). Genes: argG (CTE05_31870, A0A511JNN0)
  L-citrulline + L-aspartate + ATP = 2-(N(omega)-L-arginino)succinate + AMP + diphosphate + H(+) [RHEA:10932]
Step 3 of 3: argininosuccinate lyase (EC 4.3.2.1). Genes: argH (CTE05_31860, A0A511JNX0)
  2-(N(omega)-L-arginino)succinate = fumarate + L-arginine [RHEA:24020]

Not placed at a step:
Other members. Genes: argR (CTE05_31880, A0A511JNN6)
